# Os02g0794500
Organism: Oryza sativa Japonica Group

Receptors in cell-cell communication lists:
- BRI1 (Brassinosteroid LRR receptor kinase BRI1): listed by PlantPhoneDB; from orthologs
- Os09g0482200: listed by PlantPhoneDB; from orthologs